MapMan bin: DNA damage response > homologous recombination repair (HR) > DNA resection MRE11-RAD50-NBS1 (MRN) complex > component RAD50
Species: Micromonas commoda
Database: MapMan bin assignment (PLAZA 5.0)
Identifier: 14.3.3.2
Parent bin: DNA damage response > homologous recombination repair (HR) > DNA resection MRE11-RAD50-NBS1 (MRN) complex

Genes assigned to this bin (1):
- MCO01G132
